MapMan bin: RNA processing > RNA surveillance > mRNA deadenylation-dependent decay > mRNA decay factor (PAT1)
Species: Daucus carota
Database: MapMan bin assignment (PLAZA 5.0)
Identifier: 16.4.2.5
Parent bin: RNA processing > RNA surveillance > mRNA deadenylation-dependent decay

Genes assigned to this bin (4):
DCAR_019931, DCAR_009637, DCAR_009821, DCAR_023037
